# Phytohormone action > gibberellin > biosynthesis > ent-copalyl diphosphate synthase

Organism: Avicennia marina
Source: MapMan bin assignment (PLAZA 5.0)

Genes assigned to this bin (2):
- MSTRG.12561
- MSTRG.18237

Identifier: 11.6.1.1
Parent bin: Phytohormone action > gibberellin > biosynthesis
